TCA cycle in Herpetosiphon aurantiacus DSM 785

Genome GCA_000018565.1 (Chloroflexota); 8 of 16 orthologous groups present.

- GltA, Citrate synthase (COG0372; EC 2.3.3.16): Haur_2007 (ABX04650.1, 427 aa), Haur_2031 (ABX04674.1, 473 aa), Haur_4145 (ABX06777.1, 395 aa), Haur_4146 (ABX06778.1, 375 aa)
- AcnA, Aconitase A (COG1048; EC 4.2.1.3): Haur_2029 (ABX04672.1, 895 aa), Haur_4105 (ABX06737.1, 905 aa)
- LeuB, Isocitrate dehydrogenase (COG0473; EC 1.1.1.42): Haur_0133 (ABX02785.1, 359 aa), Haur_1451 (ABX04095.1, 116 aa), Haur_1453 (ABX04097.1, 246 aa), Haur_3304 (ABX05940.1, 331 aa), Haur_4439 (ABX07071.1, 357 aa)
- SucD, Succinyl-CoA synthetase, alpha subunit (COG0074; EC 6.2.1.5): Haur_4566 (ABX07197.1, 293 aa)
- SucC, Succinyl-CoA synthetase, beta subunit (COG0045; EC 6.2.1.5): Haur_4569 (ABX07200.1, 378 aa)
- SdhA, Succinate dehydrogenase, flavoprotein subunit (COG1053; EC 1.3.5.1): Haur_1733 (ABX04376.1, 637 aa), Haur_3453 (ABX06089.1, 576 aa), Haur_3785 (ABX06421.1, 499 aa)
- SdhB/FrdB, Succinate dehydrogenase, Fe-S protein subunit (COG0479; EC 1.3.5.1): Haur_1732 (ABX04375.1, 259 aa), Haur_3786 (ABX06422.1, 250 aa)
- Mdh, Malate dehydrogenase (COG0039; EC 1.1.1.37): Haur_4206 (ABX06838.1, 314 aa)
Not found in this genome: AcnB (COG1049), Icd (COG0538), IcdM (COG2838), SucA (COG0567), TtdA (COG1951), FumA (COG1838), FumC (COG0114), AllD (COG2055)
